Clusters of the STRING functional association network
Organism: Streptomyces olivochromogenes

Mostly uncharacterized, incl. Aminopeptidase, and Sortase E: whiB1 (Hypothetical protein); whiB_1 (Transcriptional regulator); KUN48523.1 (Hypothetical protein); pepA (Aminopeptidase); KUN48551.1 (Hypothetical protein); KUN48016.1 (Derived by automated computational analysis using gene prediction meth); KUN48023.1 (Transcriptional regulator); KUN47570.1 (DNA repair protein); KUN46317.1 (NUDIX hydrolase); KUN46318.1 (Hydrolase); KUN46319.1 (NAD-dependent dehydratase); KUN46321.1 (Hypothetical protein); KUN46322.1 (PDZ/DHR/GLGF domain-containing protein); KUN46354.1 (ATPase); whiB_4 (WhiB family transcriptional regulator); nucS (Endonuclease); KUN46528.1 (ATP-dependent DNA helicase); KUN45929.1 (Hypothetical protein); KUN45681.1 (Derived by automated computational analysis using gene prediction meth); KUN45693.1 (Derived by automated computational analysis using gene prediction meth); KUN44965.1 (Hypothetical protein); KUN44319.1 (Proteinase); KUN44489.1 (glutamyl-tRNA amidotransferase); KUN44353.1 (Metallophosphoesterase); KUN43744.1 (XRE family transcriptional regulator); KUN43808.1 (Hypothetical protein); KUN43837.1 (DNA-binding protein); KUN43845.1 (dUTPase); KUN43657.1 (Hypothetical protein); KUN43375.1 (Cyclopropane-fatty-acyl-phospholipid synthase); KUN43210.1 (NADH dehydrogenase); KUN43211.1 (Exopolyphosphatase); KUN43212.1 (Phosphatase); KUN43213.1 (Acyl-phosphate glycerol 3-phosphate acyltransferase); KUN43216.1 (Peptigoglycan-binding protein LysM); KUN43217.1 (Cytochrome); KUN43069.1 (Hypothetical protein); KUN43070.1 (Peptidase C60 family protein); KUN43122.1 (Sortase); KUN43072.1 (Hypothetical protein); crgA (Hypothetical protein); KUN43082.1 (Hypothetical protein); KUN43085.1 (Hypothetical protein); KUN43119.1 (MATE family efflux transporter); pepPI_1 (Xaa-Pro aminopeptidase 1); KUN42719.1 (DNA-binding protein); KUN42395.1 (MerR family transcriptional regulator); KUN41426.1 (Hypothetical protein); KUN41430.1 (Hypothetical protein); KUN41441.1 (Hypothetical protein)
Mostly uncharacterized, incl. Aminopeptidase, and Sortase E: whiB1 (Hypothetical protein); whiB_1 (Transcriptional regulator); KUN48523.1 (Hypothetical protein); pepA (Aminopeptidase); KUN48551.1 (Hypothetical protein); KUN48016.1 (Derived by automated computational analysis using gene prediction meth); KUN48023.1 (Transcriptional regulator); KUN47570.1 (DNA repair protein); KUN46317.1 (NUDIX hydrolase); KUN46318.1 (Hydrolase); KUN46319.1 (NAD-dependent dehydratase); KUN46321.1 (Hypothetical protein); KUN46322.1 (PDZ/DHR/GLGF domain-containing protein); KUN46354.1 (ATPase); whiB_4 (WhiB family transcriptional regulator); nucS (Endonuclease); KUN46528.1 (ATP-dependent DNA helicase); KUN45929.1 (Hypothetical protein); KUN45681.1 (Derived by automated computational analysis using gene prediction meth); KUN45693.1 (Derived by automated computational analysis using gene prediction meth); KUN44965.1 (Hypothetical protein); KUN44319.1 (Proteinase); KUN44489.1 (glutamyl-tRNA amidotransferase); KUN44353.1 (Metallophosphoesterase); KUN43744.1 (XRE family transcriptional regulator); KUN43808.1 (Hypothetical protein); KUN43837.1 (DNA-binding protein); KUN43845.1 (dUTPase); KUN43657.1 (Hypothetical protein); KUN43069.1 (Hypothetical protein); KUN43070.1 (Peptidase C60 family protein); KUN43122.1 (Sortase); KUN43072.1 (Hypothetical protein); crgA (Hypothetical protein); KUN43082.1 (Hypothetical protein); KUN43085.1 (Hypothetical protein); KUN43119.1 (MATE family efflux transporter); pepPI_1 (Xaa-Pro aminopeptidase 1); KUN42719.1 (DNA-binding protein); KUN42395.1 (MerR family transcriptional regulator); KUN41426.1 (Hypothetical protein); KUN41430.1 (Hypothetical protein); KUN41441.1 (Hypothetical protein)
Mixed, incl. Aminopeptidase, and Transcription factor WhiB: whiB1 (Hypothetical protein); whiB_1 (Transcriptional regulator); KUN48523.1 (Hypothetical protein); pepA (Aminopeptidase); KUN48551.1 (Hypothetical protein); KUN48016.1 (Derived by automated computational analysis using gene prediction meth); KUN48023.1 (Transcriptional regulator); KUN47570.1 (DNA repair protein); KUN46317.1 (NUDIX hydrolase); KUN46318.1 (Hydrolase); KUN46319.1 (NAD-dependent dehydratase); KUN46321.1 (Hypothetical protein); KUN46322.1 (PDZ/DHR/GLGF domain-containing protein); KUN46354.1 (ATPase); whiB_4 (WhiB family transcriptional regulator); nucS (Endonuclease); KUN46528.1 (ATP-dependent DNA helicase); KUN45929.1 (Hypothetical protein); KUN45681.1 (Derived by automated computational analysis using gene prediction meth); KUN45693.1 (Derived by automated computational analysis using gene prediction meth); KUN44965.1 (Hypothetical protein); KUN44319.1 (Proteinase); KUN43744.1 (XRE family transcriptional regulator); KUN43808.1 (Hypothetical protein); KUN43837.1 (DNA-binding protein); KUN43845.1 (dUTPase); KUN43657.1 (Hypothetical protein); KUN43082.1 (Hypothetical protein); KUN43085.1 (Hypothetical protein); KUN43119.1 (MATE family efflux transporter); pepPI_1 (Xaa-Pro aminopeptidase 1); KUN42719.1 (DNA-binding protein); KUN42395.1 (MerR family transcriptional regulator); KUN41426.1 (Hypothetical protein); KUN41430.1 (Hypothetical protein); KUN41441.1 (Hypothetical protein)
Mixed, incl. Aminopeptidase, and Transcription factor WhiB: whiB1 (Hypothetical protein); whiB_1 (Transcriptional regulator); KUN48523.1 (Hypothetical protein); pepA (Aminopeptidase); KUN48551.1 (Hypothetical protein); KUN48016.1 (Derived by automated computational analysis using gene prediction meth); KUN48023.1 (Transcriptional regulator); KUN47570.1 (DNA repair protein); KUN46354.1 (ATPase); whiB_4 (WhiB family transcriptional regulator); nucS (Endonuclease); KUN46528.1 (ATP-dependent DNA helicase); KUN45929.1 (Hypothetical protein); KUN45681.1 (Derived by automated computational analysis using gene prediction meth); KUN45693.1 (Derived by automated computational analysis using gene prediction meth); KUN44965.1 (Hypothetical protein); KUN44319.1 (Proteinase); KUN43744.1 (XRE family transcriptional regulator); KUN43808.1 (Hypothetical protein); KUN43837.1 (DNA-binding protein); KUN43845.1 (dUTPase); KUN43657.1 (Hypothetical protein); KUN43082.1 (Hypothetical protein); KUN43085.1 (Hypothetical protein); KUN43119.1 (MATE family efflux transporter); pepPI_1 (Xaa-Pro aminopeptidase 1); KUN42719.1 (DNA-binding protein); KUN42395.1 (MerR family transcriptional regulator); KUN41426.1 (Hypothetical protein); KUN41430.1 (Hypothetical protein); KUN41441.1 (Hypothetical protein)
Mixed, incl. Aminopeptidase, and Transcription factor WhiB: whiB1 (Hypothetical protein); whiB_1 (Transcriptional regulator); KUN48523.1 (Hypothetical protein); pepA (Aminopeptidase); KUN48551.1 (Hypothetical protein); KUN48016.1 (Derived by automated computational analysis using gene prediction meth); KUN47570.1 (DNA repair protein); whiB_4 (WhiB family transcriptional regulator); nucS (Endonuclease); KUN45929.1 (Hypothetical protein); KUN45681.1 (Derived by automated computational analysis using gene prediction meth); KUN45693.1 (Derived by automated computational analysis using gene prediction meth); KUN44965.1 (Hypothetical protein); KUN43744.1 (XRE family transcriptional regulator); KUN43808.1 (Hypothetical protein); KUN43837.1 (DNA-binding protein); KUN43845.1 (dUTPase); KUN43657.1 (Hypothetical protein); KUN43082.1 (Hypothetical protein); KUN43085.1 (Hypothetical protein); pepPI_1 (Xaa-Pro aminopeptidase 1); KUN42719.1 (DNA-binding protein); KUN42395.1 (MerR family transcriptional regulator); KUN41430.1 (Hypothetical protein); KUN41441.1 (Hypothetical protein)
Mixed, incl. Transcription factor WhiB, and Protein of unknown function DUF721/UPF0232: whiB1 (Hypothetical protein); whiB_1 (Transcriptional regulator); KUN48523.1 (Hypothetical protein); KUN48551.1 (Hypothetical protein); whiB_4 (WhiB family transcriptional regulator); nucS (Endonuclease); KUN45929.1 (Hypothetical protein); KUN44965.1 (Hypothetical protein); KUN43744.1 (XRE family transcriptional regulator); KUN43837.1 (DNA-binding protein); KUN43845.1 (dUTPase); KUN43657.1 (Hypothetical protein); KUN43082.1 (Hypothetical protein); KUN43085.1 (Hypothetical protein); KUN42719.1 (DNA-binding protein); KUN42395.1 (MerR family transcriptional regulator); KUN41441.1 (Hypothetical protein)
Mixed, incl. Evasion of host immune response, and Positive regulation of RNA biosynthetic process: KUN48523.1 (Hypothetical protein); KUN48551.1 (Hypothetical protein); KUN45929.1 (Hypothetical protein); KUN43744.1 (XRE family transcriptional regulator); KUN43845.1 (dUTPase); KUN43657.1 (Hypothetical protein)
Mixed, incl. Transcription factor WhiB, and tRNA endonuclease-like domain superfamily: whiB1 (Hypothetical protein); whiB_1 (Transcriptional regulator); whiB_4 (WhiB family transcriptional regulator); nucS (Endonuclease); KUN42719.1 (DNA-binding protein); KUN42395.1 (MerR family transcriptional regulator); KUN41441.1 (Hypothetical protein)
ERAP1-like C-terminal domain, and Aminopeptidase P, N-terminal: pepA (Aminopeptidase); KUN48016.1 (Derived by automated computational analysis using gene prediction meth); KUN45681.1 (Derived by automated computational analysis using gene prediction meth); KUN45693.1 (Derived by automated computational analysis using gene prediction meth); pepPI_1 (Xaa-Pro aminopeptidase 1)
Mixed, incl. Zincin-like metallopeptidase, and Lon protease (S16) C-terminal proteolytic domain: KUN46317.1 (NUDIX hydrolase); KUN46318.1 (Hydrolase); KUN46319.1 (NAD-dependent dehydratase); KUN46321.1 (Hypothetical protein); KUN46322.1 (PDZ/DHR/GLGF domain-containing protein)
Sortase E, and Protein of unknown function DUF881: KUN43069.1 (Hypothetical protein); KUN43070.1 (Peptidase C60 family protein); KUN43122.1 (Sortase); KUN43072.1 (Hypothetical protein); crgA (Hypothetical protein)
Mixed, incl. Ppx/GppA phosphatase, and Alternative NADH dehydrogenase: KUN43375.1 (Cyclopropane-fatty-acyl-phospholipid synthase); KUN43210.1 (NADH dehydrogenase); KUN43211.1 (Exopolyphosphatase); KUN43212.1 (Phosphatase); KUN43213.1 (Acyl-phosphate glycerol 3-phosphate acyltransferase)
WYL domain, and RNA catabolic process: KUN47383.1 (Transcriptional regulator); KUN47384.1 (Transcriptional regulator); KUN47710.1 (Hypothetical protein); KUN47385.1 (Hypothetical protein); KUN47389.1 (RNA helicase)
Mixed, incl. Protein of unknown function DUF721/UPF0232, and Domain of unknown function (DUF3817): KUN48522.1 (Hypothetical protein); KUN48109.1 (OpcA protein); KUN46506.1 (Hypothetical protein); KUN46073.1 (Pirin); KUN45924.1 (PucR family transcriptional regulator); KUN44927.1 (Hypothetical protein); KUN44931.1 (ABC transporter substrate-binding protein); KUN44932.1 (Hypothetical protein); KUN39702.1 (Hypothetical protein); KUN38193.1 (Hypothetical protein); KUN38194.1 (Hypothetical protein); KUN38195.1 (Hypothetical protein)
Mixed, incl. Domain of unknown function (DUF3817), and Cytochrome c oxidase caa3 assembly factor (Caa3_CtaG): KUN48522.1 (Hypothetical protein); KUN48109.1 (OpcA protein); KUN46506.1 (Hypothetical protein); KUN46073.1 (Pirin); KUN45924.1 (PucR family transcriptional regulator); KUN39702.1 (Hypothetical protein)
Mostly uncharacterized, incl. Lamin Tail Domain, and Stomatin/HflK family: KUN48262.1 (Hypothetical protein); KUN48305.1 (Iron ABC transporter ATP-binding protein); KUN48263.1 (Hypothetical protein); KUN48264.1 (Hypothetical protein); KUN45622.1 (acyl-CoA dehydrogenase); KUN45546.1 (Hypothetical protein); KUN45548.1 (Zinc metalloprotease); KUN45623.1 (GCN5 family acetyltransferase); KUN45550.1 (Acetyltransferase); KUN44244.1 (Hypothetical protein); KUN43139.1 (Hypothetical protein)
Mixed, incl. Lamin Tail Domain, and PDZ domain: KUN45622.1 (acyl-CoA dehydrogenase); KUN45546.1 (Hypothetical protein); KUN45548.1 (Zinc metalloprotease); KUN45623.1 (GCN5 family acetyltransferase); KUN45550.1 (Acetyltransferase)
Mixed, incl. Protein of unknown function DUF881, and RbpA superfamily: KUN48087.1 (Hypothetical protein); KUN48089.1 (glmZ(sRNA)-inactivating NTPase); KUN48090.1 (Hypothetical protein); whiA (Sporulation protein); rbpA (Electron transporter); KUN48290.1 (Antibiotic transporter); KUN48099.1 (Hypothetical protein); KUN46162.1 (Carboxypeptidase); KUN42396.1 (Hypothetical protein); KUN42397.1 (MerR family transcriptional regulator); KUN42399.1 (Hypothetical protein); KUN42400.1 (Hypothetical protein); KUN42401.1 (Hypothetical protein); KUN41407.1 (Hypothetical protein)
Mixed, incl. Carboxypeptidase T, and Homing endonuclease: KUN48087.1 (Hypothetical protein); KUN48089.1 (glmZ(sRNA)-inactivating NTPase); KUN48090.1 (Hypothetical protein); whiA (Sporulation protein); KUN46162.1 (Carboxypeptidase)
Mixed, incl. Protein of unknown function DUF881, and MerR transcriptional regulator: KUN42396.1 (Hypothetical protein); KUN42397.1 (MerR family transcriptional regulator); KUN42399.1 (Hypothetical protein); KUN42400.1 (Hypothetical protein); KUN42401.1 (Hypothetical protein); KUN41407.1 (Hypothetical protein)
Mixed, incl. Calycin, and Glycine cleavage T-protein/YgfZ, C-terminal: KUN45213.1 (Sulfur reduction protein DsrE); KUN45254.1 (Hypothetical protein); KUN45255.1 (Hypothetical protein); KUN45256.1 (Hypothetical protein); KUN45214.1 (Fatty acid-binding protein); KUN45215.1 (Fur family transcriptional regulator); KUN45216.1 (Folate-binding protein)
Mixed, incl. Methyltransferase complex, and PhoH-like protein: KUN47368.1 (LuxR family transcriptional regulator); KUN47709.1 (Recombinase RecB); KUN47370.1 (Transposase); KUN47371.1 (Hypothetical protein); KUN47182.1 (Methyltransferase); KUN46596.1 (Septum formation protein Maf); KUN46187.1 (ATP-binding protein); KUN46189.1 (Hypothetical protein); KUN46024.1 (tRNA-dihydrouridine synthase); KUN46025.1 (MFS transporter); KUN43026.1 (Hypothetical protein); trmB (tRNA (guanine-N7)-methyltransferase)
Mixed, incl. Methyltransferase complex, and Intramembrane metalloprotease PrsW: KUN47368.1 (LuxR family transcriptional regulator); KUN47709.1 (Recombinase RecB); KUN47370.1 (Transposase); KUN47371.1 (Hypothetical protein); KUN47182.1 (Methyltransferase); KUN43026.1 (Hypothetical protein); trmB (tRNA (guanine-N7)-methyltransferase)
Mixed, incl. PhoH-like protein, and Dihydrouridine synthase (Dus): KUN46596.1 (Septum formation protein Maf); KUN46187.1 (ATP-binding protein); KUN46189.1 (Hypothetical protein); KUN46024.1 (tRNA-dihydrouridine synthase); KUN46025.1 (MFS transporter)
Mixed, incl. Bacterial Ig domain, transpeptidase-associated, and Cell septum: KUN49064.1 (Hypothetical protein); KUN48967.1 (Hypothetical protein); KUN48531.1 (Serine protease); KUN48563.1 (Hypothetical protein); KUN47593.1 (XRE family transcriptional regulator); KUN46610.1 (Hypothetical protein); KUN46279.1 (Hypothetical protein); KUN46283.1 (Hydrolase); KUN46545.1 (Hypothetical protein); KUN46358.1 (RNA polymerase subunit sigma); KUN46359.1 (Anti-sigma regulatory factor); KUN46469.1 (Hypothetical protein); KUN45915.1 (Hypothetical protein); KUN45815.1 (Cytidine deaminase); KUN45282.1 (Hypothetical protein); whiG (RNA polymerase subunit sigma-70); KUN45624.1 (Kinase); KUN45552.1 (Hypothetical protein); KUN45553.1 (Hypothetical protein); KUN45211.1 (Hypothetical protein); KUN45218.1 (Hypothetical protein); KUN44963.1 (Hypothetical protein); KUN44964.1 (Hypothetical protein); KUN44485.1 (Hypothetical protein); KUN44330.1 (Hypothetical protein); KUN44331.1 (Hypothetical protein); KUN44332.1 (Hypothetical protein); KUN44333.1 (Hypothetical protein); KUN44334.1 (Secretion protein); KUN44335.1 (Septum formation initiator); KUN44487.1 (Colicin V synthesis protein); KUN44488.1 (Coenzyme A pyrophosphatase); KUN43140.1 (Hypothetical protein); KUN43111.1 (Hypothetical protein); KUN42894.1 (Regulator); KUN42999.1 (Hypothetical protein); KUN42450.1 (Hypothetical protein); ssgB_3 (Hypothetical protein); KUN42452.1 (Hypothetical protein); ssgB_1 (Hypothetical protein); KUN41416.1 (Sporulation protein SsgA); KUN41501.1 (Phosphatase); KUN41502.1 (Hypothetical protein); KUN41503.1 (Hypothetical protein); ssgB_2 (Sporulation protein SsgA); AQJ27_42475 (Lipoprotein); KUN37971.1 (Hypothetical protein); KUN34781.1 (Hypothetical protein)
Mixed, incl. Bacterial Ig domain, transpeptidase-associated, and Cell septum: KUN49064.1 (Hypothetical protein); KUN48967.1 (Hypothetical protein); KUN48531.1 (Serine protease); KUN48563.1 (Hypothetical protein); KUN47593.1 (XRE family transcriptional regulator); KUN46610.1 (Hypothetical protein); KUN46279.1 (Hypothetical protein); KUN46358.1 (RNA polymerase subunit sigma); KUN46359.1 (Anti-sigma regulatory factor); KUN46469.1 (Hypothetical protein); KUN45915.1 (Hypothetical protein); KUN45815.1 (Cytidine deaminase); KUN45282.1 (Hypothetical protein); whiG (RNA polymerase subunit sigma-70); KUN45624.1 (Kinase); KUN45552.1 (Hypothetical protein); KUN45553.1 (Hypothetical protein); KUN45211.1 (Hypothetical protein); KUN45218.1 (Hypothetical protein); KUN44485.1 (Hypothetical protein); KUN44330.1 (Hypothetical protein); KUN44331.1 (Hypothetical protein); KUN44332.1 (Hypothetical protein); KUN44333.1 (Hypothetical protein); KUN44334.1 (Secretion protein); KUN44335.1 (Septum formation initiator); KUN44487.1 (Colicin V synthesis protein); KUN44488.1 (Coenzyme A pyrophosphatase); KUN43140.1 (Hypothetical protein); KUN43111.1 (Hypothetical protein); KUN42894.1 (Regulator); KUN42999.1 (Hypothetical protein); ssgB_1 (Hypothetical protein); KUN41416.1 (Sporulation protein SsgA); KUN41501.1 (Phosphatase); KUN41502.1 (Hypothetical protein); KUN41503.1 (Hypothetical protein); ssgB_2 (Sporulation protein SsgA); AQJ27_42475 (Lipoprotein); KUN37971.1 (Hypothetical protein)
Mixed, incl. Bacterial Ig domain, transpeptidase-associated, and Cell septum: KUN49064.1 (Hypothetical protein); KUN48967.1 (Hypothetical protein); KUN48531.1 (Serine protease); KUN48563.1 (Hypothetical protein); KUN47593.1 (XRE family transcriptional regulator); KUN46610.1 (Hypothetical protein); KUN46279.1 (Hypothetical protein); KUN46358.1 (RNA polymerase subunit sigma); KUN46359.1 (Anti-sigma regulatory factor); KUN46469.1 (Hypothetical protein); KUN45915.1 (Hypothetical protein); KUN45815.1 (Cytidine deaminase); KUN45282.1 (Hypothetical protein); whiG (RNA polymerase subunit sigma-70); KUN45211.1 (Hypothetical protein); KUN45218.1 (Hypothetical protein); KUN44485.1 (Hypothetical protein); KUN44330.1 (Hypothetical protein); KUN44331.1 (Hypothetical protein); KUN44332.1 (Hypothetical protein); KUN44333.1 (Hypothetical protein); KUN44334.1 (Secretion protein); KUN44335.1 (Septum formation initiator); KUN44487.1 (Colicin V synthesis protein); KUN44488.1 (Coenzyme A pyrophosphatase); KUN43140.1 (Hypothetical protein); KUN43111.1 (Hypothetical protein); KUN42894.1 (Regulator); KUN42999.1 (Hypothetical protein); ssgB_1 (Hypothetical protein); KUN41416.1 (Sporulation protein SsgA); ssgB_2 (Sporulation protein SsgA); AQJ27_42475 (Lipoprotein); KUN37971.1 (Hypothetical protein)
Mixed, incl. Bacterial Ig domain, transpeptidase-associated, and Cell septum: KUN49064.1 (Hypothetical protein); KUN48967.1 (Hypothetical protein); KUN48531.1 (Serine protease); KUN48563.1 (Hypothetical protein); KUN47593.1 (XRE family transcriptional regulator); KUN46610.1 (Hypothetical protein); KUN46279.1 (Hypothetical protein); KUN46358.1 (RNA polymerase subunit sigma); KUN46359.1 (Anti-sigma regulatory factor); KUN46469.1 (Hypothetical protein); KUN45915.1 (Hypothetical protein); KUN45815.1 (Cytidine deaminase); KUN45282.1 (Hypothetical protein); whiG (RNA polymerase subunit sigma-70); KUN45211.1 (Hypothetical protein); KUN45218.1 (Hypothetical protein); KUN44487.1 (Colicin V synthesis protein); KUN44488.1 (Coenzyme A pyrophosphatase); KUN43140.1 (Hypothetical protein); KUN43111.1 (Hypothetical protein); KUN42894.1 (Regulator); KUN42999.1 (Hypothetical protein); ssgB_1 (Hypothetical protein); KUN41416.1 (Sporulation protein SsgA); ssgB_2 (Sporulation protein SsgA); AQJ27_42475 (Lipoprotein); KUN37971.1 (Hypothetical protein)
Mixed, incl. Bacterial Ig domain, transpeptidase-associated, and DNA protection: KUN49064.1 (Hypothetical protein); KUN48967.1 (Hypothetical protein); KUN48531.1 (Serine protease); KUN48563.1 (Hypothetical protein); KUN46610.1 (Hypothetical protein); KUN46469.1 (Hypothetical protein); KUN45915.1 (Hypothetical protein); KUN43140.1 (Hypothetical protein); KUN43111.1 (Hypothetical protein); KUN42999.1 (Hypothetical protein); AQJ27_42475 (Lipoprotein); KUN37971.1 (Hypothetical protein)
Mixed, incl. DNA protection, and Zincin-like metallopeptidase: KUN48967.1 (Hypothetical protein); KUN46469.1 (Hypothetical protein); KUN45915.1 (Hypothetical protein); KUN43140.1 (Hypothetical protein); KUN42999.1 (Hypothetical protein)
Mixed, incl. Cell septum, and Sigma-70 region 3: KUN47593.1 (XRE family transcriptional regulator); KUN46279.1 (Hypothetical protein); KUN46358.1 (RNA polymerase subunit sigma); KUN46359.1 (Anti-sigma regulatory factor); KUN45815.1 (Cytidine deaminase); whiG (RNA polymerase subunit sigma-70); KUN45211.1 (Hypothetical protein); KUN45218.1 (Hypothetical protein); KUN42894.1 (Regulator); ssgB_1 (Hypothetical protein); KUN41416.1 (Sporulation protein SsgA); ssgB_2 (Sporulation protein SsgA)
Mixed, incl. Cell septum, and Cytidine deamination: KUN46279.1 (Hypothetical protein); KUN46358.1 (RNA polymerase subunit sigma); KUN46359.1 (Anti-sigma regulatory factor); KUN45815.1 (Cytidine deaminase); KUN45211.1 (Hypothetical protein); ssgB_1 (Hypothetical protein); KUN41416.1 (Sporulation protein SsgA)
Mixed, incl. Type II secretion system (T2SS), protein F, and Type II/IV secretion system protein: KUN44485.1 (Hypothetical protein); KUN44331.1 (Hypothetical protein); KUN44332.1 (Hypothetical protein); KUN44333.1 (Hypothetical protein); KUN44334.1 (Secretion protein); KUN44335.1 (Septum formation initiator)
Mixed, incl. Aminoglycoside phosphotransferase activity, and Haloacid dehalogenase-like hydrolase: KUN45624.1 (Kinase); KUN45552.1 (Hypothetical protein); KUN45553.1 (Hypothetical protein); KUN41501.1 (Phosphatase); KUN41502.1 (Hypothetical protein); KUN41503.1 (Hypothetical protein)
Mixed, incl. Phenylacetate catabolic process, and Conserved hypothetical protein CHP03086: KUN46283.1 (Hydrolase); KUN46545.1 (Hypothetical protein); KUN44963.1 (Hypothetical protein); KUN44964.1 (Hypothetical protein); KUN34781.1 (Hypothetical protein)
Valine, leucine and isoleucine degradation, and 3-hydroxyacyl-CoA dehydrogenase, NAD binding: KUN49954.1 (Hypothetical protein); echA5 (enoyl-CoA hydratase); KUN49558.1 (3-hydroxyacyl-CoA dehydrogenase); KUN49559.1 (acetyl-CoA acetyltransferase); KUN49560.1 (acyl-CoA dehydrogenase); KUN49589.1 (succinyl-CoA--3-ketoacid-CoA transferase); KUN49590.1 (succinyl-CoA--3-ketoacid-CoA transferase); KUN49591.1 (Catalyzes the thiolytic cleavage of beta-ketoadipyl-CoA to succinate a); KUN48647.1 (3-hydroxybutyryl-CoA dehydrogenase); fadA5 (acetyl-CoA acetyltransferase); atoB (acetyl-CoA acetyltransferase); KUN47820.1 (acyl-CoA dehydrogenase); KUN47703.1 (acyl-CoA dehydrogenase); KUN47718.1 (3-hydroxybutyryl-CoA dehydrogenase); KUN47646.1 (acyl-CoA dehydrogenase); KUN47695.1 (acetoacetyl-CoA synthetase); KUN46264.1 (enoyl-CoA hydratase); KUN46478.1 (3-hydroxybutyryl-CoA dehydrogenase); KUN46493.1 (acetyl-CoA acetyltransferase); KUN45283.1 (enoyl-CoA hydratase); KUN44995.1 (enoyl-CoA hydratase); paaG_3 (enoyl-CoA hydratase); KUN43888.1 (enoyl-CoA hydratase); KUN43919.1 (enoyl-CoA hydratase); KUN43929.1 (enoyl-CoA hydratase); KUN44143.1 (Catalyzes the thiolytic cleavage of beta-ketoadipyl-CoA to succinate a); scoB (succinyl-CoA--3-ketoacid-CoA transferase); KUN44145.1 (succinyl-CoA--3-ketoacid-CoA transferase); KUN43724.1 (enoyl-CoA hydratase); AQJ27_30010 (Acyl-CoA dehydrogenase); KUN43653.1 (3-hydroxyacyl-CoA dehydrogenase); KUN43654.1 (acetyl-CoA acetyltransferase); KUN43202.1 (acetyl-CoA acetyltransferase); atoB_1 (acetyl-CoA acetyltransferase); KUN42808.1 (enoyl-CoA hydratase); KUN42465.1 (acetoacetyl-CoA synthetase); KUN42254.1 (Hypothetical protein); KUN42352.1 (acetyl-CoA acetyltransferase); paaG_3-2 (enoyl-CoA hydratase); KUN41800.1 (acyl-CoA dehydrogenase); fadB_1 (hydroxylacyl-CoA dehydrogenase); paaG_5 (enoyl-CoA hydratase); KUN40761.1 (acyl-CoA dehydrogenase); KUN40806.1 (acyl-CoA dehydrogenase); KUN40570.1 (acyl-CoA dehydrogenase); KUN40572.1 (TetR family transcriptional regulator); KUN40573.1 (methylcrotonoyl-CoA carboxylase); KUN40574.1 (acetyl/propionyl-CoA carboxylase subuit alpha); KUN40575.1 (hydroxymethylglutaryl-CoA lyase); KUN40661.1 (acyl-CoA dehydrogenase); KUN38955.1 (acetoacetyl-CoA synthetase); fabV (trans-2-enoyl-CoA reductase); AQJ27_46955 (Enoyl-CoA hydratase); KUN35312.1 (3-hydroxyacyl-CoA dehydrogenase); echA8 (enoyl-CoA hydratase); KUN34721.1 (3-hydroxyisobutyrate dehydrogenase); KUN34722.1 (3-hydroxyisobutyryl-CoA hydrolase); KUN34723.1 (acyl-CoA dehydrogenase); KUN34724.1 (Methylmalonate-semialdehyde dehydrogenase); KUN34310.1 (Hypothetical protein)
